UDP-alpha-D-glucuronate biosynthesis in Candidatus Nucleicultrix amoebiphila FS5

Class: Nucleotide-sugar biosynthesis. Proteins placed by automatic annotation (unreviewed entries).

Sub-pathway: UDP-alpha-D-glucuronate from UDP-alpha-D-glucose
Step 1 of 1: UDP-glucose 6-dehydrogenase (EC 1.1.1.22). Genes: GQ61_09215 (A0A1W6N6Q6)
  UDP-alpha-D-glucose + 2 NAD(+) + H2O = UDP-alpha-D-glucuronate + 2 NADH + 3 H(+) [RHEA:23596]
